One subsystem of 2605433.3 (emmamglass/ProbioticsAndWomensHealth), a genome-scale metabolic model of Sphingobacterium phlebotomi: 4 reactions and 6 genes.
The model file names no subsystems; reactions are grouped by the subsystem or pathway that their identifiers have in BiGG, VMH, KEGG or MetaCyc, so a group may be only a fragment of its pathway.
Gene identifiers with a prefix, such as sphz:E3D81_05400, appear to be sequence matches in KEGG and can belong to other species.

1. Propanoyl-Coa:(Acceptor) 2,3-Oxidoreductase, EC 1.3.99.3
   Acrylyl-CoA + FADH2 => FAD + Propionyl-CoA  (cytosol)
   Genes: sphz:E3D81_05400 or sht:KO02_16130

2. L-Aspartate 1-Carboxy-Lyase (Beta-Alanine-Forming), EC 4.1.1.11, 4.1.1.15
   L-Aspartate + H+ => beta-Alanine + CO2  (cytosol)
   Genes: sdj:NCTC13534_02752 or spsc:E2P86_15945

3. Pantoate:Beta-Alanine Ligase (Amp-Forming), EC 6.3.2.1
   beta-Alanine + Pantoate + ATP => PAN + PPi + AMP + 2 H+  (cytosol)
   Genes: spsc:E2P86_15940

4. 3-aminopropanal:NAD+ oxidoreductase, EC 1.2.1.-, 1.2.1.19, 1.2.1.3
   3-Aminopropanal + H2O + NAD <=> NADH + 2 H+ + beta-Alanine  (cytosol)
   Genes: sld:T261_0279

Genes: spsc:E2P86_15940, sphz:E3D81_05400, sht:KO02_16130, sdj:NCTC13534_02752, spsc:E2P86_15945, sld:T261_0279

Subsystem: beta-Alanine metabolism